Protoporphyrin-IX biosynthesis in Acidobacterium capsulatum ATCC 51196

Class: Porphyrin-containing compound metabolism. Proteins placed by automatic annotation (unreviewed entries).

Sub-pathway: 5-aminolevulinate from L-glutamyl-tRNA(Glu)
Step 1 of 2: glutamyl-tRNA reductase (EC 1.2.1.70). Genes: hemA (ACP_0712, C1F252)
  (S)-4-amino-5-oxopentanoate + tRNA(Glu) + NADP(+) = L-glutamyl-tRNA(Glu) + NADPH + H(+) [RHEA:12344]

Sub-pathway: coproporphyrinogen-III from 5-aminolevulinate
Step 1 of 4: porphobilinogen synthase (EC 4.2.1.24). Genes: hemB (ACP_2188, C1F9M9)
  2 5-aminolevulinate = porphobilinogen + 2 H2O + H(+) [RHEA:24064]
Step 2 of 4: hydroxymethylbilane synthase (EC 2.5.1.61). Genes: hemC (ACP_0711, C1F251)
  4 porphobilinogen + H2O = hydroxymethylbilane + 4 NH4(+) [RHEA:13185]
Step 4 of 4: uroporphyrinogen decarboxylase (EC 4.1.1.37). Genes: hemE (ACP_2432, C1F1C6)
  uroporphyrinogen III + 4 H(+) = coproporphyrinogen III + 4 CO2 [RHEA:19865]
